# Secondary metabolism > betaines > glycinebetaine biosynthesis > betaine-aldehyde dehydrogenase

Organism: Salvia bowleyana
Source: MapMan bin assignment (PLAZA 5.0)

Genes assigned to this bin (2):
- SalBow3G4247
- SalBow5G1824

Identifier: 9.3.1.2
Parent bin: Secondary metabolism > betaines > glycinebetaine biosynthesis
